Organism: Cardamine hirsuta
Source: MapMan bin assignment (PLAZA 5.0)

Genes assigned to this bin (1):
- CARHR011540

MapMan bin: RNA processing > organelle machinery > RNA modification > C-to-U RNA editing > PPR-type RNA editing factor activities > RNA editing factor (CRR22)
Identifier: 16.11.3.3.4.45
Parent bin: RNA processing > organelle machinery > RNA modification > C-to-U RNA editing > PPR-type RNA editing factor activities
